One subsystem of Path2Models BMID000000140474, a genome-scale metabolic model of Caldicellulosiruptor hydrothermalis (strain DSM 18901 / VKM B-2411 / 108): 6 reactions and 9 genes.
The model assigns no subsystems; reactions are grouped by the KEGG pathway of their KEGG reaction, so a group may be only a fragment of its pathway. Arrows are two-way because the pipeline did not curate directions.

1. Hydrogen selenide:NADP+ oxidoreductase, EC 1.8.1.2, 1.8.1.9
   2 H(+) + 3 H2O + 3 NADP(+) + hydrogen selenide ⇌ 5 H(+) + selenous acid + 3 NADPH  (intracellular)
   Genes: Calhy_0220

2. R09367
   H(+) + selenous acid + 4 glutathione ⇌ glutathione disulfide(2-) + 3 H2O + selenodiglutathione(2-)  (intracellular)

3. ATP:selenate adenylyltransferase, EC 2.7.7.4
   2 H(+) + selenic acid + ATP ⇌ 2 H(+) + diphosphate(3-) + adenosine 5'-phosphoselenate  (intracellular)
   Genes: Calhy_1539 or Calhy_1540 or MetaCyc_GHA8_1583_MONOMER

4. Selenomethionine:tRNAMet ligase (AMP-forming), EC 6.1.1.10
   diphosphate(3-) + AMP + Sem-tRNA(Met) ⇌ L-selenomethionine + ATP + tRNA(Met)  (intracellular)
   Genes: Calhy_2314

5. 5-methyltetrahydropteroyltri-L-glutamate:L-selenohomocysteine Se-methyltransferase, EC 2.1.1.13, 2.1.1.14
   5 H(+) + L-selenomethionine + tetrahydropteroyltri-L-glutamate(4-) ⇌ 5 H(+) + selenohomocysteine + 5-methyltetrahydropteroyltri-L-glutamate(4-)  (intracellular)
   Genes: Calhy_0286 or Calhy_1941 or Calhy_2298 or MetaCyc_GHA8_296_MONOMER

6. methaneselenol:NADP+ oxidoreductase, EC 1.8.1.9
   2 H2O + 2 NADP(+) + methylselenol ⇌ 2 H(+) + Methylselenic acid + 2 NADPH  (intracellular)
   Genes: Calhy_0220

Genes: Calhy_0220, Calhy_2314, Calhy_1539, Calhy_1540, MetaCyc_GHA8_1583_MONOMER, Calhy_0286, Calhy_1941, Calhy_2298, MetaCyc_GHA8_296_MONOMER

Subsystem: Selenocompound metabolism